A KEGG organism pathway
Organism: Mycobacterium malmoense (Prokaryotes > Bacteria > Actinomycetota > Mycobacterium)
Genes are placed on KEGG's reference pathway by orthology. The organism may not use every step.

## Reaction sequence 1 (genes listed for only part of it)
1. trans-Cinnamate => cis-3-(3-Carboxyethenyl)-3,5-cyclohexadiene-1,2-diol. trans-Cinnamate + Oxygen + NADH + H+ <=> cis-3-(3-Carboxyethenyl)-3,5-cyclohexadiene-1,2-diol + NAD+ (R06783, EC 1.14.12.19). Catalysed by 3-phenylpropionate/trans-cinnamate dioxygenase ferredoxin reductase component: K3U93_06595, K3U93_12695.
2. cis-3-(3-Carboxyethenyl)-3,5-cyclohexadiene-1,2-diol => trans-2,3-Dihydroxycinnamate. Reaction R06785. No gene is listed for this step.
3. From the substrate of step 1: trans-Cinnamate => trans-3-Hydroxycinnamate. Reaction R06781. No gene is listed for this step.
4. trans-3-Hydroxycinnamate => trans-2,3-Dihydroxycinnamate. trans-3-Hydroxycinnamate + Oxygen + NADH + H+ <=> trans-2,3-Dihydroxycinnamate + H2O + NAD+ (R06787, EC 1.14.13.127). Catalysed by 3-(3-hydroxy-phenyl)propionate hydroxylase: K3U93_21215.
5. trans-2,3-Dihydroxycinnamate => 2-Hydroxy-6-ketononatrienedioate. trans-2,3-Dihydroxycinnamate + Oxygen <=> 2-Hydroxy-6-ketononatrienedioate (R06788, EC 1.13.11.16). Catalysed by 2,3-dihydroxyphenylpropionate 1,2-dioxygenase: K3U93_21210.
6. 2-Hydroxy-6-ketononatrienedioate => 2-Hydroxy-2,4-pentadienoate. 2-Hydroxy-6-ketononatrienedioate + H2O <=> 2-Hydroxy-2,4-pentadienoate + Fumarate (R06789, EC 3.7.1.14). Catalysed by 2-hydroxy-6-oxonona-2,4-dienedioate hydrolase: K3U93_21220, K3U93_03580.
7. 2-Hydroxy-2,4-pentadienoate => 4-Hydroxy-2-oxopentanoate. 2-Hydroxy-2,4-pentadienoate + H2O <=> 4-Hydroxy-2-oxopentanoate (R02601, EC 4.2.1.80). Catalysed by 2-keto-4-pentenoate hydratase: K3U93_22480.
8. 4-Hydroxy-2-oxopentanoate => Acetaldehyde. Acetaldehyde + Pyruvate <=> 4-Hydroxy-2-oxopentanoate (R00750, EC 4.1.3.39). Catalysed by 4-hydroxy 2-oxovalerate aldolase: dmpG (K3U93_22470).
9. Acetaldehyde <=> Acetyl-CoA. Acetaldehyde + CoA + NAD+ <=> Acetyl-CoA + NADH + H+ (R00228, EC 1.2.1.10). Catalysed by acetaldehyde dehydrogenase: K3U93_22475.

## Further reactions
  2-(1,2-Epoxy-1,2-dihydrophenyl)acetyl-CoA <=> 2-Oxepin-2(3H)-ylideneacetyl-CoA (R09837, EC 5.3.3.18). Catalysed by 2-(1,2-epoxy-1,2-dihydrophenyl)acetyl-CoA isomerase: K3U93_17210.
  3-Oxo-5,6-dehydrosuberyl-CoA => 5-Carboxy-2-pentenoyl-CoA. 3-Oxo-5,6-dehydrosuberyl-CoA + CoA <=> 5-Carboxy-2-pentenoyl-CoA + Acetyl-CoA (R09839, EC 2.3.1.223). Catalysed by 2-(1,2-epoxy-1,2-dihydrophenyl)acetyl-CoA isomerase: K3U93_17210.
  5-Carboxy-2-pentenoyl-CoA => (3S)-3-Hydroxyadipyl-CoA. 5-Carboxy-2-pentenoyl-CoA + H2O <=> (3S)-3-Hydroxyadipyl-CoA (R06942, EC 4.2.1.17). Catalysed by enoyl-CoA hydratase: K3U93_19170, K3U93_16585, K3U93_10370, K3U93_07380, K3U93_16450.
  (3S)-3-Hydroxyadipyl-CoA => 3-Oxoadipyl-CoA. (3S)-3-Hydroxyadipyl-CoA + NAD+ <=> 3-Oxoadipyl-CoA + NADH + H+ (R06941, EC 1.1.1.157). Catalysed by 3-hydroxybutyryl-CoA dehydrogenase: K3U93_21045, K3U93_01295, K3U93_03195.
  3-(2,3-Dihydroxyphenyl)propanoate => 2-Hydroxy-6-oxonona-2,4-diene-1,9-dioate. 3-(2,3-Dihydroxyphenyl)propanoate + Oxygen <=> 2-Hydroxy-6-oxonona-2,4-diene-1,9-dioate (R04376, EC 1.13.11.16). Catalysed by 2,3-dihydroxyphenylpropionate 1,2-dioxygenase: K3U93_21210.
  2-Hydroxy-6-oxonona-2,4-diene-1,9-dioate => Succinate + 2-Hydroxy-2,4-pentadienoate. 2-Hydroxy-2,4-pentadienoate + Succinate <=> 2-Hydroxy-6-oxonona-2,4-diene-1,9-dioate + H2O (R02603, EC 3.7.1.14). Catalysed by 2-hydroxy-6-oxonona-2,4-dienedioate hydrolase: K3U93_21220, K3U93_03580.
  3-(3-Hydroxyphenyl)propanoic acid => 3-(2,3-Dihydroxyphenyl)propanoate. 3-(3-Hydroxyphenyl)propanoic acid + Oxygen + NADH + H+ <=> 3-(2,3-Dihydroxyphenyl)propanoate + H2O + NAD+ (R06786, EC 1.14.13.127). Catalysed by 3-(3-hydroxy-phenyl)propionate hydroxylase: K3U93_21215.
  Phenylpropanoate => cis-3-(Carboxy-ethyl)-3,5-cyclo-hexadiene-1,2-diol. Phenylpropanoate + Oxygen + NADH + H+ <=> cis-3-(Carboxy-ethyl)-3,5-cyclo-hexadiene-1,2-diol + NAD+ (R06782, EC 1.14.12.19). Catalysed by 3-phenylpropionate/trans-cinnamate dioxygenase ferredoxin reductase component: K3U93_06595, K3U93_12695.
  Phenylpyruvate <=> L-Phenylalanine. L-Phenylalanine + 2-Oxoglutarate <=> Phenylpyruvate + L-Glutamate (R00694, EC 2.6.1.9). Catalysed by histidinol-phosphate aminotransferase: K3U93_23945, K3U93_04605, K3U93_11020, cobC (K3U93_14795).
  Phenylacetaldehyde <=> Phenylacetic acid. Phenylacetaldehyde + NAD+ + H2O <=> Phenylacetic acid + NADH + H+ (R02536, EC 1.2.1.39). Catalysed by phenylacetaldehyde dehydrogenase: K3U93_16430, K3U93_00820.
  2-Phenylacetamide => Phenylacetic acid. 2-Phenylacetamide + H2O <=> Phenylacetic acid + Ammonia (R02540, EC 3.5.1.4). Catalysed by amidase: K3U93_15665, K3U93_17875, K3U93_08075.
  L-Phenylalanine => 2-Phenylacetamide. L-Phenylalanine + Oxygen <=> 2-Phenylacetamide + CO2 (R00698, EC 1.11.1.21). Catalysed by catalase-peroxidase: katG (K3U93_13155).
  Phenethylamine <=> Phenylacetaldehyde. Phenethylamine + Oxygen + H2O <=> Phenylacetaldehyde + Ammonia + Hydrogen peroxide (R02613, EC 1.4.3.4). Catalysed by monoamine oxidase: K3U93_06735.

This pathway is Phenylalanine metabolism - Mycobacterium malmoense.
KEGG pathway mmam00360
Class: Metabolism > Amino acid metabolism

## Modules complete in this genome
  Trans-cinnamate degradation, trans-cinnamate => acetyl-CoA (M00545)
